Pathway: Tryptophan metabolism - Burkholderia territorii
KEGG pathway btei00380
Organism: Burkholderia territorii (Prokaryotes > Bacteria > Betaproteobacteria > Burkholderia)
The steps and any description are KEGG's general ones. This genome's genes are matched to them by orthology.
Class: Metabolism > Amino acid metabolism

Tryptophan metabolism, tryptophan => kynurenine => 2-aminomuconate (module M00038, partly present)
1. L-Tryptophan => L-Formylkynurenine. L-Tryptophan + Oxygen <=> L-Formylkynurenine (R00678, EC 1.13.11.11). Catalysed by tryptophan 2,3-dioxygenase: WS51_23335.
2. L-Formylkynurenine => L-Kynurenine. L-Formylkynurenine + H2O <=> Formate + L-Kynurenine (R01959, EC 3.5.1.9). Catalysed by arylformamidase: WS51_23325.
3. L-Kynurenine => 3-Hydroxy-L-kynurenine. Reaction R01960. No gene is listed for this step.
4. 3-Hydroxy-L-kynurenine => 3-Hydroxyanthranilate. 3-Hydroxy-L-kynurenine + H2O <=> 3-Hydroxyanthranilate + L-Alanine (R02668, EC 3.7.1.3). Catalysed by kynureninase: WS51_23330.
5. 3-Hydroxyanthranilate => 2-Amino-3-carboxymuconate semialdehyde. Reaction R02665. No gene is listed for this step.
6. 2-Amino-3-carboxymuconate semialdehyde => 2-Aminomuconate semialdehyde. 2-Amino-3-carboxymuconate semialdehyde <=> 2-Aminomuconate semialdehyde + CO2 (R04323, EC 4.1.1.45). Catalysed by aminocarboxymuconate-semialdehyde decarboxylase: WS51_30345.
7. 2-Aminomuconate semialdehyde => 2-Aminomuconate. 2-Aminomuconate semialdehyde + NAD+ + H2O <=> 2-Aminomuconate + H+ + NADH (R03889, EC 1.2.1.32). Catalysed by aminomuconate-semialdehyde/2-hydroxymuconate-6-semialdehyde dehydrogenase: WS51_00555.

Further reactions
- 3-Hydroxyanthranilate => Cinnavalininate. 2 3-Hydroxyanthranilate + 4 Oxygen <=> Cinnavalininate + 2 Superoxide + 2 Hydrogen peroxide + 2 H+ (R02670, EC 1.11.1.21, 1.11.1.6). Catalysed by catalase: WS51_08555, WS51_10915, WS51_26605; catalase-peroxidase: WS51_13935.
- Indole-3-acetaldehyde => Indole-3-acetate. Indole-3-acetaldehyde + NAD+ + H2O <=> Indole-3-acetate + NADH + H+ (R02678, EC 1.2.1.3). Catalysed by aldehyde dehydrogenase (NAD+): WS51_01145, WS51_19250, WS51_22345, WS51_28700.
- (Indol-3-yl)acetamide => Indole-3-acetate. (Indol-3-yl)acetamide + H2O <=> Indole-3-acetate + Ammonia (R03096, EC 3.5.1.4). Catalysed by amidase: WS51_01390, WS51_01680, WS51_06710, WS51_11780.
- 3-Indoleacetonitrile => Indole-3-acetate. 3-Indoleacetonitrile + 2 H2O <=> Indole-3-acetate + Ammonia (R03093, EC 3.5.5.1). Catalysed by nitrilase: WS51_13830.
- L-Formylkynurenine => Formylanthranilate. L-Formylkynurenine + H2O <=> Formylanthranilate + L-Alanine (R03936, EC 3.7.1.3). Catalysed by kynureninase: WS51_23330.
- Formylanthranilate => Anthranilate. Formylanthranilate + H2O <=> Formate + Anthranilate (R00988, EC 3.5.1.9). Catalysed by arylformamidase: WS51_23325.
- L-Kynurenine => Anthranilate. L-Kynurenine + H2O <=> Anthranilate + L-Alanine (R00987, EC 3.7.1.3). Catalysed by kynureninase: WS51_23330.
- 2-Oxoadipate => Glutaryl-CoA. 2-Oxoadipate + CoA + NAD+ <=> Glutaryl-CoA + CO2 + NADH + H+ (R01933, EC 1.2.1.-). Catalysed by dihydrolipoyl dehydrogenase: WS51_16585, WS51_17815, WS51_21015; 2-oxoglutarate dehydrogenase E2 component (dihydrolipoamide succinyltransferase): WS51_17810.
- Glutaryl-CoA => Crotonoyl-CoA. Glutaryl-CoA + Electron-transferring flavoprotein <=> Crotonoyl-CoA + Reduced electron-transferring flavoprotein + CO2 (R02488, EC 1.3.8.6). Catalysed by glutaryl-CoA dehydrogenase: WS51_14345.
- Crotonoyl-CoA => (S)-3-Hydroxybutanoyl-CoA. (S)-3-Hydroxybutanoyl-CoA <=> Crotonoyl-CoA + H2O (R03026, EC 4.2.1.17). Catalysed by enoyl-CoA hydratase: WS51_13065.
- Acetoacetyl-CoA => Acetyl-CoA. 2 Acetyl-CoA <=> CoA + Acetoacetyl-CoA (R00238, EC 2.3.1.9). Catalysed by acetyl-CoA C-acetyltransferase: WS51_19350, WS51_24210, WS51_26465, WS51_29905.
- 5-Hydroxy-N-formylkynurenine => 5-Hydroxykynurenine. 5-Hydroxy-N-formylkynurenine + H2O <=> 5-Hydroxykynurenine + Formate (R04911, EC 3.5.1.9). Catalysed by arylformamidase: WS51_23325.
- 5-Hydroxyindoleacetaldehyde => 5-Hydroxyindoleacetate. 5-Hydroxyindoleacetaldehyde + NAD+ + H2O <=> 5-Hydroxyindoleacetate + H+ + NADH (R04903, EC 1.2.1.3). Catalysed by aldehyde dehydrogenase (NAD+): WS51_01145, WS51_19250, WS51_22345, WS51_28700.
